Monoterpenoid biosynthesis in Lentihominibacter faecis
Subsystem of 2764712.3 (emmamglass/ProbioticsAndWomensHealth), a genome-scale metabolic model of Lentihominibacter faecis. It holds 4 reactions and 1 gene.
The model file names no subsystems; reactions are grouped by the subsystem or pathway that their identifiers have in BiGG, VMH, KEGG or MetaCyc, so a group may be only a fragment of its pathway.

- Limonene + NADPH + O2 + H+ -> (-)-trans-Carveol + H2O + NADP in the cytosol. (-)-Limonene,NADPH:oxygen oxidoreductase (6-hydroxylating) (EC 1.14.13.48), encoded by ag:AAC25032.
- NADP + (-)-trans-Carveol <-> Carvol + NADPH + H+ in the cytosol. Carveol Dehydrogenase (EC 1.1.1.243), encoded by ag:AAC25032.
- NADPH + O2 + H+ + Limonene -> Perillyl alcohol + H2O + NADP in the cytosol. (-)-Limonene,NADPH:oxygen oxidoreductase (7-hydroxylating) (EC 1.14.13.49), encoded by ag:AAC25032.
- H2O + Geranyldiphosphate <-> Fenchyl alcohol + PPi + H+ in the cytosol. Geranyl-Diphosphate Diphosphate-Lyase [Cyclizing, (-)-Endo-Fenchol-Forming] (EC 4.2.3.10), no gene assigned.